# BSG
Organism: Macaca mulatta

Ligands in cell-cell communication lists:
NXNL1: listed by ConnectomeDB2025; inferred from the human pair; PMID 25957687
PPIA (Peptidyl-prolyl cis-trans isomerase A): listed by ConnectomeDB2025; inferred from the human pair; PMID 22631225
S100A9: listed by ConnectomeDB2025; inferred from the human pair; PMID 27388991